Pathway: Fatty acid degradation - Brenneria izadpanahii
KEGG pathway biz00071
Organism: Brenneria izadpanahii (Prokaryotes > Bacteria > Enterobacteria > Brenneria)
Projected from a reference pathway through KEGG orthologs, so not all of it need apply to this organism.
Class: Metabolism > Lipid metabolism

[beta-Oxidation (module M00087, complete in this genome)]
1) Palmitoyl-CoA => trans-Hexadec-2-enoyl-CoA. Palmitoyl-CoA + FAD <=> trans-Hexadec-2-enoyl-CoA + FADH2 (R01279, EC 1.3.99.-). Catalysed by acyl-CoA dehydrogenase: HC231_04975.
2) trans-Hexadec-2-enoyl-CoA <=> (S)-3-Hydroxyhexadecanoyl-CoA. (S)-3-Hydroxyhexadecanoyl-CoA <=> trans-Hexadec-2-enoyl-CoA + H2O (R04738, EC 4.2.1.17). Catalysed by 3-hydroxyacyl-CoA dehydrogenase / enoyl-CoA hydratase / 3-hydroxybutyryl-CoA epimerase: fadJ (HC231_06970).
3) (S)-3-Hydroxyhexadecanoyl-CoA <=> 3-Oxopalmitoyl-CoA. (S)-3-Hydroxyhexadecanoyl-CoA + NAD+ <=> 3-Oxopalmitoyl-CoA + NADH + H+ (R04737, EC 1.1.1.35). Catalysed by 3-hydroxyacyl-CoA dehydrogenase / enoyl-CoA hydratase / 3-hydroxybutyryl-CoA epimerase: fadJ.
4) 3-Oxopalmitoyl-CoA <=> Tetradecanoyl-CoA + Acetyl-CoA. Tetradecanoyl-CoA + Acetyl-CoA <=> CoA + 3-Oxopalmitoyl-CoA (R03991, EC 2.3.1.16). Catalysed by acetyl-CoA acyltransferase: fadA (HC231_01105), fadI (HC231_06965).
5) Tetradecanoyl-CoA => trans-Tetradec-2-enoyl-CoA. Tetradecanoyl-CoA + FAD <=> trans-Tetradec-2-enoyl-CoA + FADH2 (R03990, EC 1.3.99.-). Catalysed by acyl-CoA dehydrogenase: HC231_04975.
6) trans-Tetradec-2-enoyl-CoA <=> (S)-3-Hydroxytetradecanoyl-CoA. (S)-3-Hydroxytetradecanoyl-CoA <=> trans-Tetradec-2-enoyl-CoA + H2O (R04740, EC 4.2.1.17). Catalysed by 3-hydroxyacyl-CoA dehydrogenase / enoyl-CoA hydratase / 3-hydroxybutyryl-CoA epimerase: fadJ.
7) (S)-3-Hydroxytetradecanoyl-CoA <=> 3-Oxotetradecanoyl-CoA. (S)-3-Hydroxytetradecanoyl-CoA + NAD+ <=> 3-Oxotetradecanoyl-CoA + NADH (R04739, EC 1.1.1.35). Catalysed by 3-hydroxyacyl-CoA dehydrogenase / enoyl-CoA hydratase / 3-hydroxybutyryl-CoA epimerase: fadJ.
8) 3-Oxotetradecanoyl-CoA <=> Lauroyl-CoA + Acetyl-CoA. Lauroyl-CoA + Acetyl-CoA <=> CoA + 3-Oxotetradecanoyl-CoA (R03858, EC 2.3.1.16). Catalysed by acetyl-CoA acyltransferase: fadA, fadI.
9) Lauroyl-CoA => 2-trans-Dodecenoyl-CoA. Lauroyl-CoA + FAD <=> 2-trans-Dodecenoyl-CoA + FADH2 (R03857, EC 1.3.99.-). Catalysed by acyl-CoA dehydrogenase: HC231_04975.
10) 2-trans-Dodecenoyl-CoA <=> (S)-3-Hydroxydodecanoyl-CoA. (S)-3-Hydroxydodecanoyl-CoA <=> 2-trans-Dodecenoyl-CoA + H2O (R04170, EC 4.2.1.17). Catalysed by 3-hydroxyacyl-CoA dehydrogenase / enoyl-CoA hydratase / 3-hydroxybutyryl-CoA epimerase: fadJ.
11) (S)-3-Hydroxydodecanoyl-CoA <=> 3-Oxododecanoyl-CoA. (S)-3-Hydroxydodecanoyl-CoA + NAD+ <=> 3-Oxododecanoyl-CoA + NADH + H+ (R04741, EC 1.1.1.35). Catalysed by 3-hydroxyacyl-CoA dehydrogenase / enoyl-CoA hydratase / 3-hydroxybutyryl-CoA epimerase: fadJ.
12) 3-Oxododecanoyl-CoA <=> Decanoyl-CoA + Acetyl-CoA. Decanoyl-CoA + Acetyl-CoA <=> CoA + 3-Oxododecanoyl-CoA (R04742, EC 2.3.1.16). Catalysed by acetyl-CoA acyltransferase: fadA, fadI.
13) Decanoyl-CoA => trans-Dec-2-enoyl-CoA. Decanoyl-CoA + FAD <=> trans-Dec-2-enoyl-CoA + FADH2 (R04754, EC 1.3.99.-). Catalysed by acyl-CoA dehydrogenase: HC231_04975.
14) trans-Dec-2-enoyl-CoA <=> (S)-Hydroxydecanoyl-CoA. (S)-Hydroxydecanoyl-CoA <=> trans-Dec-2-enoyl-CoA + H2O (R04744, EC 4.2.1.17). Catalysed by 3-hydroxyacyl-CoA dehydrogenase / enoyl-CoA hydratase / 3-hydroxybutyryl-CoA epimerase: fadJ.
15) (S)-Hydroxydecanoyl-CoA <=> 3-Oxodecanoyl-CoA. Reaction R04743. No gene is listed for this step.
16) 3-Oxodecanoyl-CoA <=> Octanoyl-CoA + Acetyl-CoA. Octanoyl-CoA + Acetyl-CoA <=> CoA + 3-Oxodecanoyl-CoA (R03778, EC 2.3.1.16). Catalysed by acetyl-CoA acyltransferase: fadA, fadI.
17) Octanoyl-CoA => trans-Oct-2-enoyl-CoA. Octanoyl-CoA + FAD <=> trans-Oct-2-enoyl-CoA + FADH2 (R03777, EC 1.3.99.-). Catalysed by acyl-CoA dehydrogenase: HC231_04975.
18) trans-Oct-2-enoyl-CoA <=> (S)-3-Hydroxyoctanoyl-CoA. (S)-3-Hydroxyoctanoyl-CoA <=> trans-Oct-2-enoyl-CoA + H2O (R04746, EC 4.2.1.17). Catalysed by 3-hydroxyacyl-CoA dehydrogenase / enoyl-CoA hydratase / 3-hydroxybutyryl-CoA epimerase: fadJ.
19) (S)-3-Hydroxyoctanoyl-CoA <=> 3-Oxooctanoyl-CoA. (S)-3-Hydroxyoctanoyl-CoA + NAD+ <=> 3-Oxooctanoyl-CoA + NADH + H+ (R04745, EC 1.1.1.35). Catalysed by 3-hydroxyacyl-CoA dehydrogenase / enoyl-CoA hydratase / 3-hydroxybutyryl-CoA epimerase: fadJ.
20) 3-Oxooctanoyl-CoA <=> Hexanoyl-CoA + Acetyl-CoA. Hexanoyl-CoA + Acetyl-CoA <=> CoA + 3-Oxooctanoyl-CoA (R04747, EC 2.3.1.16). Catalysed by acetyl-CoA acyltransferase: fadA, fadI.
21) Hexanoyl-CoA => trans-Hex-2-enoyl-CoA. Hexanoyl-CoA + FAD <=> trans-Hex-2-enoyl-CoA + FADH2 (R04751, EC 1.3.8.1, 1.3.99.-). Catalysed by butyryl-CoA dehydrogenase: HC231_14545; acyl-CoA dehydrogenase: HC231_04975.
22) trans-Hex-2-enoyl-CoA <=> (S)-Hydroxyhexanoyl-CoA. (S)-Hydroxyhexanoyl-CoA <=> trans-Hex-2-enoyl-CoA + H2O (R04749, EC 4.2.1.17). Catalysed by 3-hydroxyacyl-CoA dehydrogenase / enoyl-CoA hydratase / 3-hydroxybutyryl-CoA epimerase: fadJ.
23) (S)-Hydroxyhexanoyl-CoA <=> 3-Oxohexanoyl-CoA. (S)-Hydroxyhexanoyl-CoA + NAD+ <=> 3-Oxohexanoyl-CoA + NADH + H+ (R04748, EC 1.1.1.35). Catalysed by 3-hydroxyacyl-CoA dehydrogenase / enoyl-CoA hydratase / 3-hydroxybutyryl-CoA epimerase: fadJ.
24) 3-Oxohexanoyl-CoA <=> Butanoyl-CoA + Acetyl-CoA. Acetyl-CoA + Butanoyl-CoA <=> CoA + 3-Oxohexanoyl-CoA (R01177, EC 2.3.1.16, 2.3.1.9). Catalysed by acetyl-CoA C-acetyltransferase: HC231_14515, HC231_14805, HC231_14830; acetyl-CoA acyltransferase: fadA, fadI.
25) Butanoyl-CoA => Crotonoyl-CoA. Butanoyl-CoA + FAD <=> FADH2 + Crotonoyl-CoA (R01175, EC 1.3.8.1, 1.3.99.-). Catalysed by butyryl-CoA dehydrogenase: HC231_14545; acyl-CoA dehydrogenase: HC231_04975.
26) Crotonoyl-CoA <=> (S)-3-Hydroxybutanoyl-CoA. (S)-3-Hydroxybutanoyl-CoA <=> Crotonoyl-CoA + H2O (R03026, EC 4.2.1.17). Catalysed by 3-hydroxyacyl-CoA dehydrogenase / enoyl-CoA hydratase / 3-hydroxybutyryl-CoA epimerase: fadJ.
27) (S)-3-Hydroxybutanoyl-CoA <=> Acetoacetyl-CoA. (S)-3-Hydroxybutanoyl-CoA + NAD+ <=> Acetoacetyl-CoA + NADH + H+ (R01975, EC 1.1.1.35). Catalysed by 3-hydroxyacyl-CoA dehydrogenase / enoyl-CoA hydratase / 3-hydroxybutyryl-CoA epimerase: fadJ.
28) Acetoacetyl-CoA <=> Acetyl-CoA. 2 Acetyl-CoA <=> CoA + Acetoacetyl-CoA (R00238, EC 2.3.1.16, 2.3.1.9). Catalysed by acetyl-CoA C-acetyltransferase: HC231_14515, HC231_14805, HC231_14830; acetyl-CoA acyltransferase: fadA, fadI.

[Further reactions]
* Hexadecanoic acid <=> Palmitoyl-CoA. ATP + Hexadecanoic acid + CoA <=> AMP + Palmitoyl-CoA + Diphosphate (R01280, EC 6.2.1.3). Catalysed by long-chain-fatty-acid---CoA ligase: fadD (HC231_10435).
* (S)-3-Hydroxybutanoyl-CoA <=> (R)-3-Hydroxybutanoyl-CoA (R03276, EC 5.1.2.3). Catalysed by 3-hydroxyacyl-CoA dehydrogenase / enoyl-CoA hydratase / 3-hydroxybutyryl-CoA epimerase: fadJ.
* Acyl-carrier protein + Long-chain fatty acid <=> Long-chain acyl-[acyl-carrier protein]. ATP + Long-chain fatty acid + Acyl-carrier protein <=> AMP + Diphosphate + Long-chain acyl-[acyl-carrier protein] (R01406, EC 6.2.1.20). Catalysed by acyl-[acyl-carrier-protein]-phospholipid O-acyltransferase / long-chain-fatty-acid--[acyl-carrier-protein] ligase: aas (HC231_04040).
* Primary alcohol <=> Aldehyde. Primary alcohol + NAD+ <=> Aldehyde + NADH + H+ (R00623, EC 1.1.1.1). Catalysed by alcohol dehydrogenase: fucO (HC231_02475); S-(hydroxymethyl)glutathione dehydrogenase / alcohol dehydrogenase: HC231_08925; acetaldehyde dehydrogenase / alcohol dehydrogenase: adhE (HC231_03460), adhE (HC231_10685).

[Modules complete in this genome]
* beta-Oxidation, acyl-CoA synthesis (M00086)
* beta-Oxidation (M00087)
